Glycolysis in Microcystis sp. enrichment culture

Class: Carbohydrate degradation. Proteins placed by automatic annotation (unreviewed entries).

Sub-pathway: D-glyceraldehyde 3-phosphate and glycerone phosphate from D-glucose
Step 2 of 4: glucose-6-phosphate isomerase (EC 5.3.1.9). Genes: pgi (A0A1V0JAC7)
  alpha-D-glucose 6-phosphate = beta-D-fructose 6-phosphate [RHEA:11816]
